Clusters of the STRING functional association network
Organism: Pantoea vagans

Histidine biosynthesis: hisI, hisF, hisA, hisH, hisB, hisC, hisD
Arginine biosynthesis: argA, argC, argB, argG, argH
Branched-chain amino acid metabolic process: acnA, ilvH, ALV93455.1, leuA-2, leuB, leuC, leuD, ALV93732.1, ALV94238.1, ilvM, ilvD, ilvA, ilvC
Branched-chain amino acid biosynthesis: ilvH, ALV93455.1, leuA-2, leuB, leuC, leuD, ilvD, ilvC
Ribonucleoside monophosphate biosynthetic process, and CTP synthase activity: purA, purL, guaA, purN, purM, purC, purF, purT, pyrF, ALV92483.1, ALV92662.1, pyrD, purE, purK, map, guaC, carB, carA, pyrB, pyrI, purH, purD, fre, ALV94033.1, pyrE
Purine biosynthesis: purA, purL, guaA, purN, purM, purC, purF, purT, ALV92483.1, ALV92662.1, purE, purK, map, guaC, purH, purD
De novo IMP biosynthetic process: purA, purL, purN, purM, purC, purF, ALV92662.1, purE, purK, purH, purD
De novo IMP biosynthetic process: purN, purM, purF, purH, purD
De novo UMP biosynthetic process, and Oxidoreductase FAD-binding domain: pyrF, pyrD, carB, carA, fre, ALV94033.1, pyrE
